CO2 fixation into oxaloacetate (anaplerotic)

Organism: Manihot esculenta
Source: CassavaCyc enzyme list, placed on PMN pathways by enzyme name (computationally predicted pathway/genome database)

Steps:
1. CO2 + H2O <=> hydrogen carbonate + H+ (EC 4.2.1.1; RXN0-5224)
   no enzyme is linked to this step in the database
2. phosphoenolpyruvate + hydrogen carbonate => phosphate + oxaloacetate (EC 4.1.1.31; PEPCARBOX-RXN)
   enzyme: phosphoenolpyruvate carboxylase, encoded by Manes.15G093700, Manes.03G101900, Manes.06G074600, Manes.14G095900, Manes.02G091300

Genes (5): Manes.15G093700, Manes.03G101900, Manes.06G074600, Manes.14G095900, Manes.02G091300

Identifier: PWYQT-4429
Synonyms: CO2 fixation into oxaloacetic acid (anaplerotic)
Pathway class: CO2 Fixation
Evidence in the reference record: experimental
References: PMID 12913167

Summary (from the reference record of this pathway):
This anapleurotic pathway replenishes the intermediates of the TCA cycle II (plants and fungi). Whereas in the leaves of C4 and CAM plants, the phosphoenolpyruvate carboxylase catalyzes the primary fixation of atmospheric CO2, in most non-photosynthetic tissues and in the leaves of C3 plants, it is the major anapleurotic enzyme for the replenishement of intermediates of the TCA cycle via oxaloacetate. A number of genes have been identified in Arabidopsis thaliana that are predicted to encore phosphoenolpyruvate carboxylases [PMID 16283377]. However, to date, none of their gene products have been confirmed to catalyze the predicted activity.
